Organism: Citrus clementina
Source: MapMan bin assignment (PLAZA 5.0)

Component DSP2 (1):
- LOC18050550 (integrator complex subunit 3)

Component DSP3/SIEL (1):
LOC18037298

Component DSP4 (1):
LOC18045511

Nuclease component CPSF73-I (2):
LOC18040874, LOC18041961

MapMan bin: RNA processing > RNA 3'-end processing > snRNA maturation > DSP snRNA processing complex
Identifier: 16.3.2.1
Parent bin: RNA processing > RNA 3'-end processing > snRNA maturation
Child terms with annotated genes: RNA processing > RNA 3'-end processing > snRNA maturation > DSP snRNA processing complex > component DSP2 (1); RNA processing > RNA 3'-end processing > snRNA maturation > DSP snRNA processing complex > component DSP3/SIEL (1); RNA processing > RNA 3'-end processing > snRNA maturation > DSP snRNA processing complex > component DSP4 (1); RNA processing > RNA 3'-end processing > snRNA maturation > DSP snRNA processing complex > nuclease component CPSF73-I (2)
